# Protein translocation > peroxisome > importomer translocation system > receptor export system > Pex1-Pex6 subcomplex > component Pex6

Organism: Oryza alta
Source: MapMan bin assignment (PLAZA 5.0)

Genes assigned to this bin (3):
- GWHGAZTO031459
- GWHGAZTO081122
- GWHGAZTO081123

Identifier: 23.4.1.5.1.2
Parent bin: Protein translocation > peroxisome > importomer translocation system > receptor export system > Pex1-Pex6 subcomplex
